Gluconeogenesis in Streptomyces chartreusis

Class: Carbohydrate biosynthesis. Proteins placed by automatic annotation (unreviewed entries).

Member: phosphoenolpyruvate carboxykinase (GTP) (EC 4.1.1.32). Genes: pckG (HUT05_18270, A0A7H8T6N5)
  oxaloacetate + GTP = phosphoenolpyruvate + GDP + CO2 [RHEA:10388]
Member: fructose-bisphosphatase (EC 3.1.3.11). Genes: glpX (HUT05_17790, A0A7H8T6J7)
  beta-D-fructose 1,6-bisphosphate + H2O = beta-D-fructose 6-phosphate + phosphate [RHEA:11064]
Member: glucose-6-phosphate isomerase (EC 5.3.1.9). Genes: pgi (HUT05_36395, A0A7H8TG34), pgi (HUT05_08550, A0A7H8TP35)
  alpha-D-glucose 6-phosphate = beta-D-fructose 6-phosphate [RHEA:11816]
Member: triose-phosphate isomerase (EC 5.3.1.1). Genes: tpiA (HUT05_36375, A0A7H8TFU3)
  D-glyceraldehyde 3-phosphate = dihydroxyacetone phosphate [RHEA:18585]
Member: pyruvate carboxylase (EC 6.4.1.1). Genes: HUT05_42680 (A0A7H8TJ08)
  hydrogencarbonate + pyruvate + ATP = oxaloacetate + ADP + phosphate + H(+) [RHEA:20844]
